Purine biosynthesis in Desulfolutivibrio sulfoxidireducens DSM 107105

Genome GCF_013376475.1 (Thermodesulfobacteriota); 16 of 20 orthologous groups present.

- PurF, Glutamine phosphoribosylpyrophosphate amidotransferase (COG0034; EC 2.4.2.14): GD604_RS10325 (WP_176630874.1, 470 aa)
  5-phospho-beta-D-ribosylamine + L-glutamate + diphosphate = 5-phospho-alpha-D-ribose 1-diphosphate + L-glutamine + H2O
- PurD, Phosphoribosylamine-glycine ligase (COG0151; EC 6.3.4.13): GD604_RS01475 (WP_176636870.1, 373 aa), GD604_RS03945 (WP_176637073.1, 427 aa)
  5-phospho-beta-D-ribosylamine + glycine + ATP = N(1)-(5-phospho-beta-D-ribosyl)glycinamide + ADP + phosphate + H(+)
- PurN, Folate-dependent phosphoribosylglycinamide formyltransferase (COG0299; EC 2.1.2.2): GD604_RS18055 (WP_176632776.1, 226 aa)
  N(1)-(5-phospho-beta-D-ribosyl)glycinamide + (6R)-10-formyltetrahydrofolate = N(2)-formyl-N(1)-(5-phospho-beta-D-ribosyl)glycinamide + (6S)-5,6,7,8-tetrahydrofolate + H(+)
- PurU, Formyltetrahydrofolate hydrolase (COG0788; EC 3.5.1.10): GD604_RS04590 (WP_176630321.1, 284 aa)
  (6R)-10-formyltetrahydrofolate + H2O = (6S)-5,6,7,8-tetrahydrofolate + formate + H(+)
- PurL1, Phosphoribosylformylglycinamidine (FGAM) synthase, synthetase domain (COG0046; EC 6.3.5.3): GD604_RS14560 (WP_176637936.1, 1005 aa)
  N(2)-formyl-N(1)-(5-phospho-beta-D-ribosyl)glycinamide + L-glutamine + ATP + H2O = 2-formamido-N(1)-(5-O-phospho-beta-D-ribosyl)acetamidine + L-glutamate + ADP + phosphate + H(+)
- PurL2, Phosphoribosylformylglycinamidine (FGAM) synthase, glutamine amidotransferase domain (COG0047; EC 6.3.5.3): GD604_RS09065 (WP_176631099.1, 270 aa)
  N(2)-formyl-N(1)-(5-phospho-beta-D-ribosyl)glycinamide + L-glutamine + ATP + H2O = 2-formamido-N(1)-(5-O-phospho-beta-D-ribosyl)acetamidine + L-glutamate + ADP + phosphate + H(+)
- PurM, Phosphoribosylaminoimidazole (AIR) synthetase (COG0150; EC 6.3.3.1): GD604_RS10205 (WP_176637575.1, 354 aa)
  2-formamido-N(1)-(5-O-phospho-beta-D-ribosyl)acetamidine + ATP = 5-amino-1-(5-phospho-beta-D-ribosyl)imidazole + ADP + phosphate + H(+)
- PurK, Phosphoribosylaminoimidazole carboxylase (NCAIR synthetase) (COG0026; EC 6.3.4.18): GD604_RS06165 (WP_176637295.1, 466 aa)
  5-amino-1-(5-phospho-beta-D-ribosyl)imidazole + hydrogencarbonate + ATP = 5-carboxyamino-1-(5-phospho-D-ribosyl)imidazole + ADP + phosphate + 2 H(+)
- PurE, Phosphoribosylcarboxyaminoimidazole (NCAIR) mutase (COG0041; EC 5.4.99.18): GD604_RS03940 (WP_176630220.1, 168 aa)
  5-carboxyamino-1-(5-phospho-D-ribosyl)imidazole + H(+) = 5-amino-1-(5-phospho-D-ribosyl)imidazole-4-carboxylate
- PurC, Phosphoribosylaminoimidazole-succinocarboxamide (SAICAR) synthase (COG0152; EC 6.3.2.6): GD604_RS09135 (WP_176637499.1, 298 aa)
  5-amino-1-(5-phospho-D-ribosyl)imidazole-4-carboxylate + L-aspartate + ATP = (2S)-2-[5-amino-1-(5-phospho-beta-D-ribosyl)imidazole-4-carboxamido]succinate + ADP + phosphate + 2 H(+)
- PurB, Adenylosuccinate lyase (COG0015; EC 4.3.2.2): GD604_RS18240 (WP_176638262.1, 432 aa)
  (1) N(6)-(1,2-dicarboxyethyl)-AMP = fumarate + AMP. (2) (2S)-2-[5-amino-1-(5-phospho-beta-D-ribosyl)imidazole-4-carboxamido]succinate = 5-amino-1-(5-phospho-beta-D-ribosyl)imidazole-4-carboxamide + fumarate
- PurH, Phosphoribosylaminoimidazolecarboxamide formyltransferase (AICAR transformylase) (COG0138; EC 2.1.2.3): GD604_RS15870 (WP_176632363.1, 196 aa), GD604_RS17605 (WP_176632692.1, 424 aa)
  (6R)-10-formyltetrahydrofolate + 5-amino-1-(5-phospho-beta-D-ribosyl)imidazole-4-carboxamide = 5-formamido-1-(5-phospho-D-ribosyl)imidazole-4-carboxamide + (6S)-5,6,7,8-tetrahydrofolate
- PurA, Adenylosuccinate synthase (COG0104; EC 6.3.4.4): GD604_RS17615 (WP_176638221.1, 434 aa)
  IMP + L-aspartate + GTP = N(6)-(1,2-dicarboxyethyl)-AMP + GDP + phosphate + 2 H(+)
- GuaB, IMP dehydrogenase/GMP reductase (COG0516; EC 1.1.1.205): GD604_RS05345 (WP_176630462.1, 485 aa)
  IMP + NAD(+) + H2O = XMP + NADH + H(+)
- GuaA1, GMP synthase, glutamine amidotransferase domain (COG0518; EC 6.3.5.2): GD604_RS00185 (WP_176636777.1, 902 aa), GD604_RS05350 (WP_176630463.1, 516 aa), GD604_RS17325 (WP_176632638.1, 233 aa)
  XMP + L-glutamine + ATP + H2O = GMP + L-glutamate + AMP + diphosphate + 2 H(+)
- GuaA2, GMP synthase, PP-ATPase domain/subunit (COG0519; EC 6.3.5.2): GD604_RS05350 (WP_176630463.1, 516 aa)
  XMP + L-glutamine + ATP + H2O = GMP + L-glutamate + AMP + diphosphate + 2 H(+)
Not found in this genome: PurT (COG0027), PurS (COG1828), PurP (COG1759), PurO (COG3363)
